Response to Drought

Organism: Triticum aestivum
Source: Plant Reactome R-TAE-9623744

Inferred computationally, by protein orthology, from the curated rice pathway; names of forms and residue numbers follow that pathway's proteins.

Parent pathway: Responses to stimuli: abiotic stimuli and stresses
Child pathways:
- HSFA7/ HSFA6B-regulatory network-induced by drought and ABA.
- Abscisic acid (ABA) mediated signaling

Genes (sub-pathways included) (18): LOC123046692, LOC123054121, LOC123054551, LOC123064864, LOC123085413, LOC123092625, LOC123097934, LOC123102395, LOC123110571, LOC123119590, LOC123142367, LOC123182802, LOC123190013, LOC543461, TraesCS2B02G416100, TraesCS6A02G160500, TraesCS6B02G190900, TraesCS6D02G152200